Glycerophospholipid metabolism in Feifania hominis
Subsystem of 2763660.3 (emmamglass/ProbioticsAndWomensHealth), a genome-scale metabolic model of Feifania hominis. It holds 14 reactions and 14 genes.
The model file names no subsystems; reactions are grouped by the subsystem or pathway that their identifiers have in BiGG, VMH, KEGG or MetaCyc, so a group may be only a fragment of its pathway.
Identifiers like ibu:IB211_01434 are KEGG genes, often of other species, which seem to stand in for this genome's matching genes.

reaction | equation | compartment | EC | gene rule | PMID
rxn07267_c: cardiolipin synthase | 2 Phosphatidylglycerol <-> Glycerol + Cardiolipin | cytosol | 2.7.8.- | ibu:IB211_01434 or acel:acsn021_30170 or anr:Ana3638_18280 or pcay:FRD00_24185 or xph:XppCFBP6546_13635 | -
rxn06081_c: Cdp-Diacylglycerol:Phosphatidylglycerol 3-Phosphatidyltransferase | CDP-diacylglycerol + Phosphatidylglycerol <-> Cardiolipin + CMP + H+ | cytosol | 2.7.8.- | ate:Athe_1459 | -
rxn02450_c: L-2-Lysophosphatidylethanolamine aldehydohydrolase | L-1-Lysophosphatidylethanolamine + H2O <-> Carboxylic acid + Glycerophosphoethanolamine + H+ | cytosol | 3.1.1.5 | aym:YM304_37040 | -
rxn06375_c: 1-Acyl-sn-glycero-3-phosphoethanolamine aldehydohydrolase | L-2-Lysophosphatidylethanolamine + H2O <-> Carboxylic acid + H+ + Glycerophosphoethanolamine | cytosol | 3.1.1.5 | aym:YM304_37040 | -
rxn15666_c: 2-Lysophosphatidylcholine Acylhydrolase | 2-Lysolecithin + H2O <-> Carboxylic acid + H+ + Glycerophosphocholine | cytosol | 3.1.1.5 | aym:YM304_37040 | -
rxn15365_c: 2-Acyl-sn-glycero-3-phosphocholine acylhydrolase | 3-Lysolecithin + H2O <-> Glycerophosphocholine + Fatty acid + H+ | cytosol | 3.1.1.5 | aym:YM304_37040 | -
rxn33398_c: Sn-Glycero-3-Phosphocholine Glycerophosphohydrolase | H2O + Glycerophosphocholine -> Choline + H+ + Glycerol-3-phosphate | cytosol | 3.1.4.2, 3.1.4.46 | bon:A361_18640 | -
rxn37873_c: 1.1.1.8-RXN | Glycerol-3-phosphate + NAD <-> Glycerone-phosphate + NADH + H+ | cytosol | 1.1.1.8, 1.1.1.94 | capr:EQM14_10605 or dbr:Deba_0262 | -
rxn31786_c: Glycerol-3-Phosphate Dehydrogenase (Nad(P)+)-(Nadp) | NADP + Glycerol-3-phosphate <-> NADPH + H+ + Glycerone-phosphate | cytosol | 1.1.1.94 | capr:EQM14_10605 or dbr:Deba_0262 | -
rxn28327_c: RXN-6841 | FAD + Glycerol-3-phosphate <-> Glycerone-phosphate + FADH2 | cytosol | 1.1.5.3, 1.1.99.5 | fpa:FPR_05240 | -
rxn06045_c: CDPdiacylglycerol:sn-glycerol-3-phosphate 3-phosphatidyltransferase | Glycerol-3-phosphate + CDP-diacylglycerol <-> Phosphatidylglycerophosphate + CMP + H+ | cytosol | 2.7.8.5 | rho:RHOM_07360 | -
rxn29959_c: Glycerophosphodiester phosphodiesterase (Glycerophosphoethanolamine) | H2O + Glycerophosphoethanolamine -> Aminoethanol + H+ + Glycerol-3-phosphate | cytosol | 3.1.4.2, 3.1.4.46 | bon:A361_18640 | -
rxn06090_c: Phsophatidyl-L-serine carboxy-lyase | ps_BS + H+ <-> Phosphatidylethanolamine + CO2 | cytosol | 4.1.1.65 | lbl:LBL_1850 | -
rxn06043_c: CTP:phosphatidate cytidyltransferase | CTP + 1,2-diacyl-sn-glycerol 3-phosphate <-> CDP-diacylglycerol + PPi | cytosol | 2.7.7.41 | eha:Ethha_1620 | -

Genes: ibu:IB211_01434, acel:acsn021_30170, anr:Ana3638_18280, pcay:FRD00_24185, xph:XppCFBP6546_13635, capr:EQM14_10605, dbr:Deba_0262, aym:YM304_37040, fpa:FPR_05240, bon:A361_18640, lbl:LBL_1850, eha:Ethha_1620, rho:RHOM_07360, ate:Athe_1459